Glycerophospholipid metabolism in Desulfosporosinus acididurans

Class: Membrane lipid metabolism. Proteins placed by automatic annotation (unreviewed entries).

Member: glycerol-3-phosphate dehydrogenase [NAD(P)(+)] (EC 1.1.1.94); glycerol-3-phosphate dehydrogenase (NAD(+)) (EC 1.1.1.8). Genes: gpsA (DEAC_c13760, A0A0J1FTA8)
  sn-glycerol 3-phosphate + NAD(+) = dihydroxyacetone phosphate + NADH + H(+) [RHEA:11092]
  sn-glycerol 3-phosphate + NADP(+) = dihydroxyacetone phosphate + NADPH + H(+) [RHEA:11096]
